A KEGG organism pathway
Organism: Moellerella wisconsensis (Prokaryotes > Bacteria > Enterobacteria > Moellerella)
Projected from a reference pathway through KEGG orthologs, so not all of it need apply to this organism.

Genes:
* nth (MNY66_08295): endonuclease III [K10773; EC 3.2.2.-, 4.2.99.18]
* ung (MNY66_10590): uracil-DNA glycosylase [K03648; EC 3.2.2.27]
* mutY (MNY66_03145): A/G-specific adenine glycosylase [K03575; EC 3.2.2.31]
* mutM (MNY66_15540): bifunctional DNA-formamidopyrimidine glycosylase/DNA-(apurinic or apyrimidinic site) lyase [K10563; EC 3.2.2.23, 4.2.99.18]
* MNY66_00965: DNA-3-methyladenine glycosylase I [K01246; EC 3.2.2.20]
* xthA (MNY66_08560): exodeoxyribonuclease III [K01142; EC 3.1.11.2]
* nfo (MNY66_09515): deoxyribonuclease IV [K01151; EC 3.1.21.2]
* polA (MNY66_01080): DNA polymerase I [K02335; EC 2.7.7.7]
* recJ (MNY66_10995): single-stranded-DNA-specific exonuclease RecJ [K07462; EC 3.1.-.-]
* ligA (MNY66_10220): NAD-dependent DNA ligase LigA [K01972; EC 6.5.1.2]
* ligB (MNY66_00930): NAD-dependent DNA ligase LigB [K01972; EC 6.5.1.2]

Name of this pathway: Base excision repair - Moellerella wisconsensis
KEGG pathway mwi03410
Class: Genetic Information Processing > Replication and repair
